Pathway: Tyrosine metabolism - Lysobacter arenosi
KEGG pathway lare00350
Organism: Lysobacter arenosi (Prokaryotes > Bacteria > other Gammaproteobacteria > Lysobacter)
Projected from a reference pathway through KEGG orthologs, so not all of it need apply to this organism.
Only part of this genome's gene assignments is listed here.
Class: Metabolism > Amino acid metabolism

Tyrosine degradation, tyrosine => homogentisate (module M00044, partly present)
1. L-Tyrosine <=> 3-(4-Hydroxyphenyl)pyruvate. L-Tyrosine + 2-Oxoglutarate <=> 3-(4-Hydroxyphenyl)pyruvate + L-Glutamate (R00734, EC 2.6.1.1, 2.6.1.9). Catalysed by aspartate aminotransferase: HIV01_008630; histidinol-phosphate aminotransferase: HIV01_002575, HIV01_005850.
2. 3-(4-Hydroxyphenyl)pyruvate => Homogentisate. 3-(4-Hydroxyphenyl)pyruvate + Oxygen <=> Homogentisate + CO2 (R02521, EC 1.13.11.27). Catalysed by 4-hydroxyphenylpyruvate dioxygenase: hppD (HIV01_010620).
3. Homogentisate => 4-Maleylacetoacetate. Homogentisate + Oxygen <=> 4-Maleylacetoacetate (R02519, EC 1.13.11.5). Catalysed by homogentisate 1,2-dioxygenase: HIV01_010615.
4. 4-Maleylacetoacetate <=> 4-Fumarylacetoacetate (R03181, EC 5.2.1.2). Catalysed by maleylacetoacetate isomerase: maiA (HIV01_010430).
5. 4-Fumarylacetoacetate => Acetoacetate + Fumarate. Acetoacetate + Fumarate <=> 4-Fumarylacetoacetate + H2O (R01364, EC 3.7.1.2). Catalysed by fumarylacetoacetate (FAA) hydrolase: HIV01_010435.

Further reactions
- 5-Carboxymethyl-2-hydroxymuconate <=> 5-Carboxy-2-oxohept-3-enedioate (R04379, EC 5.3.3.10). Catalysed by 5-carboxymethyl-2-hydroxymuconate isomerase: HIV01_011330.
- 3-Fumarylpyruvate => Pyruvate + Fumarate. 3-Fumarylpyruvate + H2O <=> Fumarate + Pyruvate (R01085, EC 3.7.1.20). Catalysed by fumarylpyruvate hydrolase: HIV01_017510.
- 3,4-Dihydroxyphenylethyleneglycol <=> 3,4-Dihydroxymandelaldehyde. 3,4-Dihydroxyphenylethyleneglycol + NAD+ <=> 3,4-Dihydroxymandelaldehyde + NADH + H+ (R04880, EC 1.1.1.1). Catalysed by S-(hydroxymethyl)glutathione dehydrogenase / alcohol dehydrogenase: HIV01_015555; alcohol dehydrogenase, propanol-preferring: adhP (HIV01_007050).
